16S rRNA modification in Rhizorhabdus dicambivorans Ndbn-20

Genome GCF_002355275.1 (Alphaproteobacteria); 11 of 16 orthologous groups present.

- RsmA, 16S rRNA A1518 and A1519 N6-dimethyltransferase RsmA/KsgA/DIM1 (COG0030; EC 2.1.1.182): CMV14_RS13710 (WP_066963317.1, 280 aa)
- RsmB, 16S rRNA C967 or C1407 C5-methylase, RsmB/RsmF family (COG0144; EC 2.1.1.176): CMV14_RS04770 (WP_066968602.1, 426 aa), CMV14_RS13720 (WP_066963314.1, 389 aa)
- RsmD, 16S rRNA G966 N2-methylase RsmD (COG0742; EC 2.1.1.171): CMV14_RS03005 (WP_066967957.1, 173 aa)
- RsmE, 16S rRNA U1498 N3-methylase RsmE (COG1385; EC 2.1.1.193): CMV14_RS23385 (WP_066968743.1, 246 aa)
- RsmG, 16S rRNA G527 N7-methylase RsmG (COG0357; EC 2.1.1.170): CMV14_RS01820 (WP_066960059.1, 213 aa)
- RmsH, 16S rRNA C1402 N4-methylase RsmH (COG0275; EC 2.1.1.199): CMV14_RS21155 (WP_066961622.1, 322 aa)
- RsmI, 16S rRNA C1402 (ribose-2'-O) methylase RsmI (COG0313; EC 2.1.1.198): CMV14_RS12140 (WP_066959141.1, 293 aa)
- RimM, 16S rRNA maturation factor RimM (COG0806): CMV14_RS02385 (WP_066960319.1, 157 aa)
- RsuA, 16S rRNA U516 or 23S rRNA U2605 pseudouridylate synthase RsuA (COG1187; EC 5.4.99.19): CMV14_RS03000 (WP_066967954.1, 289 aa)
- YbeY, 16S rRNA maturation RNase YbeY (COG0319): CMV14_RS23505 (WP_066968216.1, 169 aa)
- RlmE, 16S rRNA U1369 methylase RlmE/FtsJ (COG0293): CMV14_RS16925 (WP_066969054.1, 230 aa)
Not found in this genome: RsmC (COG2813), IMP4 (COG2136), Nop10 (COG2260), Tsr3 (COG2042), GAR1 (COG3277)
